Chorismate biosynthesis in Proteiniclasticum ruminis

Class: Metabolic intermediate biosynthesis. Proteins placed by automatic annotation (unreviewed entries).

Sub-pathway: chorismate from D-erythrose 4-phosphate and phosphoenolpyruvate
Step 5 of 7: shikimate kinase (EC 2.7.1.71). Genes: aroK (SAMN04488695_101414, A0A1I4Y5J2)
  shikimate + ATP = 3-phosphoshikimate + ADP + H(+) [RHEA:13121]
Step 6 of 7: 3-phosphoshikimate 1-carboxyvinyltransferase (EC 2.5.1.19). Genes: aroA (SAMN04488695_1276, A0A1I5F2L9)
  3-phosphoshikimate + phosphoenolpyruvate = 5-O-(1-carboxyvinyl)-3-phosphoshikimate + phosphate [RHEA:21256]
Step 7 of 7: chorismate synthase (EC 4.2.3.5). Genes: aroC (SAMN04488695_102210, A0A1I4ZXP3)
  5-O-(1-carboxyvinyl)-3-phosphoshikimate = chorismate + phosphate [RHEA:21020]
